# RNA biosynthesis > transcriptional regulation > C2C2 transcription factor superfamily > GATA trancription factor families > transcription factor (D-GATA)

Organism: Vaccinium macrocarpon
Source: MapMan bin assignment (PLAZA 5.0)

Genes assigned to this bin (3):
- vmacro00049
- vmacro14125
- vmacro23131

Identifier: 15.5.1.3.3
Parent bin: RNA biosynthesis > transcriptional regulation > C2C2 transcription factor superfamily > GATA trancription factor families
